MapMan bin: Cytoskeleton organisation > microfilament network > actin organisation > regulatory protein (CAP1)
Species: Lotus japonicus
Database: MapMan bin assignment (MapMan store resource 543)
Identifier: 20.2.3.2
Parent bin: Cytoskeleton organisation > microfilament network > actin organisation

Genes assigned to this bin (1):
- lotjagi1g1v0571000
